Pathway: Ribosome - Arthrobacter sulfonylureivorans
KEGG pathway asuf03010
Organism: Arthrobacter sulfonylureivorans (Prokaryotes > Bacteria > Actinomycetota > Arthrobacter)
Derived from the reference map by orthology, which does not show that the pathway is active here.
Class: Genetic Information Processing > Translation

Genes
* rpsA (MNQ99_11190): 30S ribosomal protein S1 [K02945]
* rpsB (MNQ99_12895): 30S ribosomal protein S2 [K02967]
* rpsC (MNQ99_05265): 30S ribosomal protein S3 [K02982]
* rpsD (MNQ99_09940): 30S ribosomal protein S4 [K02986]
* rpsE (MNQ99_05315): 30S ribosomal protein S5 [K02988]
* rpsF (MNQ99_01225): 30S ribosomal protein S6 [K02990]
* rpsG (MNQ99_05200): 30S ribosomal protein S7 [K02992]
* rpsH (MNQ99_05300): 30S ribosomal protein S8 [K02994]
* rpsI (MNQ99_05575): 30S ribosomal protein S9 [K02996]
* rpsJ (MNQ99_05230): 30S ribosomal protein S10 [K02946]
* rpsK (MNQ99_05375): 30S ribosomal protein S11 [K02948]
* rpsL (MNQ99_05195): 30S ribosomal protein S12 [K02950]
* rpsM (MNQ99_05370): 30S ribosomal protein S13 [K02952]
* rpsN (MNQ99_03735): 30S ribosomal protein S14 [K02954]
* rpsO (MNQ99_12630): 30S ribosomal protein S15 [K02956]
* rpsP (MNQ99_08735): 30S ribosomal protein S16 [K02959]
* rpsQ (MNQ99_05280): 30S ribosomal protein S17 [K02961]
* rpsR (MNQ99_01235): 30S ribosomal protein S18 [K02963]
* rpsS (MNQ99_05255): 30S ribosomal protein S19 [K02965]
* rpsT (MNQ99_10135): 30S ribosomal protein S20 [K02968]
* rplA (MNQ99_05065): 50S ribosomal protein L1 [K02863]
* rplB (MNQ99_05250): 50S ribosomal protein L2 [K02886]
* rplC (MNQ99_05235): 50S ribosomal protein L3 [K02906]
* rplD (MNQ99_05240): 50S ribosomal protein L4 [K02926]
* rplE (MNQ99_05295): 50S ribosomal protein L5 [K02931]
* rplF (MNQ99_05305): 50S ribosomal protein L6 [K02933]
* rplL (MNQ99_05115): 50S ribosomal protein L7/L12 [K02935]
* rplI (MNQ99_01240): 50S ribosomal protein L9 [K02939]
* rplJ (MNQ99_05110): 50S ribosomal protein L10 [K02864]
* rplK (MNQ99_05060): 50S ribosomal protein L11 [K02867]
* rplM (MNQ99_05570): 50S ribosomal protein L13 [K02871]
* rplN (MNQ99_05285): 50S ribosomal protein L14 [K02874]
* rplO (MNQ99_05325): 50S ribosomal protein L15 [K02876]
* rplP (MNQ99_05270): 50S ribosomal protein L16 [K02878]
* rplQ (MNQ99_05385): 50S ribosomal protein L17 [K02879]
* rplR (MNQ99_05310): 50S ribosomal protein L18 [K02881]
* rplS (MNQ99_08755): 50S ribosomal protein L19 [K02884]
* rplT (MNQ99_12405): 50S ribosomal protein L20 [K02887]
* rplU (MNQ99_09295): 50S ribosomal protein L21 [K02888]
* rplV (MNQ99_05260): 50S ribosomal protein L22 [K02890]
* rplW (MNQ99_05245): 50S ribosomal protein L23 [K02892]
* rplX (MNQ99_05290): 50S ribosomal protein L24 [K02895]
* MNQ99_13575: 50S ribosomal protein L25/general stress protein Ctc [K02897]
* rpmA (MNQ99_09300): 50S ribosomal protein L27 [K02899]
* rpmB (MNQ99_03725): 50S ribosomal protein L28 [K02902]
* rpmC (MNQ99_05275): 50S ribosomal protein L29 [K02904]
* rpmD (MNQ99_05320): 50S ribosomal protein L30 [K02907]
* MNQ99_10810: type B 50S ribosomal protein L31 [K02909]
* rpmF (MNQ99_08560): 50S ribosomal protein L32 [K02911]
* rpmG (MNQ99_03730): 50S ribosomal protein L33 [K02913]
* rpmH (MNQ99_00980): 50S ribosomal protein L34 [K02914]
* rpmI (MNQ99_12410): 50S ribosomal protein L35 [K02916]
* rpmJ (MNQ99_05365): 50S ribosomal protein L36 [K02919]
* MNQ99_12270: 16S ribosomal RNA [K01977]
* MNQ99_15965: 16S ribosomal RNA [K01977]
* MNQ99_15995: 16S ribosomal RNA [K01977]
* MNQ99_18210: 16S ribosomal RNA [K01977]
* MNQ99_18205: 23S ribosomal RNA [K01980]
* MNQ99_15990: 23S ribosomal RNA [K01980]
* MNQ99_15960: 23S ribosomal RNA [K01980]
* MNQ99_12265: 23S ribosomal RNA [K01980]
* rrf (MNQ99_15955): 5S ribosomal RNA [K01985]
* rrf (MNQ99_12260): 5S ribosomal RNA [K01985]
* rrf (MNQ99_15985): 5S ribosomal RNA [K01985]
* rrf (MNQ99_18200): 5S ribosomal RNA [K01985]
